One subsystem of Paraburkholderia_fungorum_MAG_02__testmultiplegenomes_RAST_fbamodel_SEED_model (TheMEMOLab/SalmonMicrobialGenomeAtlas_SMGA), a genome-scale metabolic model of Paraburkholderia fungorum: 18 reactions and 35 genes.
The model file names no subsystems; reactions are grouped by the subsystem or pathway that their identifiers have in BiGG, VMH, KEGG or MetaCyc, so a group may be only a fragment of its pathway.

- NAD + (S)-3-Hydroxytetradecanoyl-CoA ⇌ NADH + H+ + 3-Oxotetradecanoyl-CoA in the cytosol_0. (S)-3-Hydroxytetradecanoyl-CoA:NAD+ oxidoreductase (EC 1.1.1.211, 1.1.1.35), encoded by Paraburkholderia_fungorum_MAG_02__testmultiplegenomes.RAST.CDS.5064.
- Acetyl-CoA + Lauroyl-CoA ⇌ CoA + 3-Oxotetradecanoyl-CoA in the cytosol_0. Lauroyl-CoA:acetyl-CoA C-acyltransferase (EC 2.3.1.16), encoded by (Paraburkholderia_fungorum_MAG_02__testmultiplegenomes.RAST.CDS.3962 or Paraburkholderia_fungorum_MAG_02__testmultiplegenomes.RAST.CDS.3955 or Paraburkholderia_fungorum_MAG_02__testmultiplegenomes.RAST.CDS.5938 or Paraburkholderia_fungorum_MAG_02__testmultiplegenomes.RAST.CDS.5971 or Paraburkholderia_fungorum_MAG_02__testmultiplegenomes.RAST.CDS.2446 or Paraburkholderia_fungorum_MAG_02__testmultiplegenomes.RAST.CDS.5892 or Paraburkholderia_fungorum_MAG_02__testmultiplegenomes.RAST.CDS.6363 or Paraburkholderia_fungorum_MAG_02__testmultiplegenomes.RAST.CDS.8679 or Paraburkholderia_fungorum_MAG_02__testmultiplegenomes.RAST.CDS.1867 or Paraburkholderia_fungorum_MAG_02__testmultiplegenomes.RAST.CDS.3961) or (Paraburkholderia_fungorum_MAG_02__testmultiplegenomes.RAST.CDS.1867 or Paraburkholderia_fungorum_MAG_02__testmultiplegenomes.RAST.CDS.8679 or Paraburkholderia_fungorum_MAG_02__testmultiplegenomes.RAST.CDS.3961 or Paraburkholderia_fungorum_MAG_02__testmultiplegenomes.RAST.CDS.5892 or Paraburkholderia_fungorum_MAG_02__testmultiplegenomes.RAST.CDS.6363 or Paraburkholderia_fungorum_MAG_02__testmultiplegenomes.RAST.CDS.5938 or Paraburkholderia_fungorum_MAG_02__testmultiplegenomes.RAST.CDS.3962 or Paraburkholderia_fungorum_MAG_02__testmultiplegenomes.RAST.CDS.3955 or Paraburkholderia_fungorum_MAG_02__testmultiplegenomes.RAST.CDS.2446 or Paraburkholderia_fungorum_MAG_02__testmultiplegenomes.RAST.CDS.5971).
- (S)-3-Hydroxyhexadecanoyl-CoA ⇌ H2O + (2E)-Hexadecenoyl-CoA in the cytosol_0. (S)-3-Hydroxyhexadecanoyl-CoA hydro-lyase (EC 4.2.1.17, 4.2.1.74), encoded by (Paraburkholderia_fungorum_MAG_02__testmultiplegenomes.RAST.CDS.3966 or Paraburkholderia_fungorum_MAG_02__testmultiplegenomes.RAST.CDS.4394 or Paraburkholderia_fungorum_MAG_02__testmultiplegenomes.RAST.CDS.5062 or Paraburkholderia_fungorum_MAG_02__testmultiplegenomes.RAST.CDS.4398 or Paraburkholderia_fungorum_MAG_02__testmultiplegenomes.RAST.CDS.1052 or Paraburkholderia_fungorum_MAG_02__testmultiplegenomes.RAST.CDS.5200 or Paraburkholderia_fungorum_MAG_02__testmultiplegenomes.RAST.CDS.6952 or Paraburkholderia_fungorum_MAG_02__testmultiplegenomes.RAST.CDS.3981 or Paraburkholderia_fungorum_MAG_02__testmultiplegenomes.RAST.CDS.6189 or Paraburkholderia_fungorum_MAG_02__testmultiplegenomes.RAST.CDS.6139 or Paraburkholderia_fungorum_MAG_02__testmultiplegenomes.RAST.CDS.8657 or Paraburkholderia_fungorum_MAG_02__testmultiplegenomes.RAST.CDS.6000 or Paraburkholderia_fungorum_MAG_02__testmultiplegenomes.RAST.CDS.3670 or Paraburkholderia_fungorum_MAG_02__testmultiplegenomes.RAST.CDS.952 or Paraburkholderia_fungorum_MAG_02__testmultiplegenomes.RAST.CDS.5985 or Paraburkholderia_fungorum_MAG_02__testmultiplegenomes.RAST.CDS.2586) or Paraburkholderia_fungorum_MAG_02__testmultiplegenomes.RAST.CDS.7261.
- NAD + (S)-Hydroxyhexanoyl-CoA ⇌ NADH + H+ + 3-Oxohexanoyl-CoA in the cytosol_0. (S)-Hydroxyhexanoyl-CoA:NAD+ oxidoreductase (EC 1.1.1.211, 1.1.1.35), encoded by (Paraburkholderia_fungorum_MAG_02__testmultiplegenomes.RAST.CDS.2586 or Paraburkholderia_fungorum_MAG_02__testmultiplegenomes.RAST.CDS.5970 or Paraburkholderia_fungorum_MAG_02__testmultiplegenomes.RAST.CDS.6136 or Paraburkholderia_fungorum_MAG_02__testmultiplegenomes.RAST.CDS.3727 or Paraburkholderia_fungorum_MAG_02__testmultiplegenomes.RAST.CDS.1052 or Paraburkholderia_fungorum_MAG_02__testmultiplegenomes.RAST.CDS.4423) or Paraburkholderia_fungorum_MAG_02__testmultiplegenomes.RAST.CDS.5064.
- Acetyl-CoA + Butyryl-CoA ⇌ CoA + 3-Oxohexanoyl-CoA in the cytosol_0. butanoyl CoA acetyl CoA C butanoyltransferase (EC 2.3.1.16, 2.3.1.9), encoded by (Paraburkholderia_fungorum_MAG_02__testmultiplegenomes.RAST.CDS.6363 or Paraburkholderia_fungorum_MAG_02__testmultiplegenomes.RAST.CDS.5892 or Paraburkholderia_fungorum_MAG_02__testmultiplegenomes.RAST.CDS.5971 or Paraburkholderia_fungorum_MAG_02__testmultiplegenomes.RAST.CDS.2446 or Paraburkholderia_fungorum_MAG_02__testmultiplegenomes.RAST.CDS.3955 or Paraburkholderia_fungorum_MAG_02__testmultiplegenomes.RAST.CDS.3962 or Paraburkholderia_fungorum_MAG_02__testmultiplegenomes.RAST.CDS.5938 or Paraburkholderia_fungorum_MAG_02__testmultiplegenomes.RAST.CDS.3961 or Paraburkholderia_fungorum_MAG_02__testmultiplegenomes.RAST.CDS.1867 or Paraburkholderia_fungorum_MAG_02__testmultiplegenomes.RAST.CDS.8679) or (Paraburkholderia_fungorum_MAG_02__testmultiplegenomes.RAST.CDS.1892 or Paraburkholderia_fungorum_MAG_02__testmultiplegenomes.RAST.CDS.3961 or Paraburkholderia_fungorum_MAG_02__testmultiplegenomes.RAST.CDS.1867 or Paraburkholderia_fungorum_MAG_02__testmultiplegenomes.RAST.CDS.2315 or Paraburkholderia_fungorum_MAG_02__testmultiplegenomes.RAST.CDS.2446 or Paraburkholderia_fungorum_MAG_02__testmultiplegenomes.RAST.CDS.5971 or Paraburkholderia_fungorum_MAG_02__testmultiplegenomes.RAST.CDS.3955 or Paraburkholderia_fungorum_MAG_02__testmultiplegenomes.RAST.CDS.3962) or Paraburkholderia_fungorum_MAG_02__testmultiplegenomes.RAST.CDS.5063.
- (S)-Hydroxyhexanoyl-CoA ⇌ H2O + (2E)-Hexenoyl-CoA in the cytosol_0. (S)-Hydroxyhexanoyl-CoA hydro-lyase (EC 4.2.1.-, 4.2.1.17, 4.2.1.74), encoded by Paraburkholderia_fungorum_MAG_02__testmultiplegenomes.RAST.CDS.7261 or (Paraburkholderia_fungorum_MAG_02__testmultiplegenomes.RAST.CDS.8657 or Paraburkholderia_fungorum_MAG_02__testmultiplegenomes.RAST.CDS.6139 or Paraburkholderia_fungorum_MAG_02__testmultiplegenomes.RAST.CDS.6189 or Paraburkholderia_fungorum_MAG_02__testmultiplegenomes.RAST.CDS.3981 or Paraburkholderia_fungorum_MAG_02__testmultiplegenomes.RAST.CDS.5200 or Paraburkholderia_fungorum_MAG_02__testmultiplegenomes.RAST.CDS.1052 or Paraburkholderia_fungorum_MAG_02__testmultiplegenomes.RAST.CDS.6952 or Paraburkholderia_fungorum_MAG_02__testmultiplegenomes.RAST.CDS.4398 or Paraburkholderia_fungorum_MAG_02__testmultiplegenomes.RAST.CDS.2586 or Paraburkholderia_fungorum_MAG_02__testmultiplegenomes.RAST.CDS.5985 or Paraburkholderia_fungorum_MAG_02__testmultiplegenomes.RAST.CDS.952 or Paraburkholderia_fungorum_MAG_02__testmultiplegenomes.RAST.CDS.3670 or Paraburkholderia_fungorum_MAG_02__testmultiplegenomes.RAST.CDS.6000 or Paraburkholderia_fungorum_MAG_02__testmultiplegenomes.RAST.CDS.3966 or Paraburkholderia_fungorum_MAG_02__testmultiplegenomes.RAST.CDS.5062 or Paraburkholderia_fungorum_MAG_02__testmultiplegenomes.RAST.CDS.4394).
- NAD + (S)-3-Hydroxyhexadecanoyl-CoA ⇌ NADH + H+ + 3-Oxopalmitoyl-CoA in the cytosol_0. (S)-3-Hydroxyhexadecanoyl-CoA:NAD+ oxidoreductase (EC 1.1.1.211, 1.1.1.35), encoded by Paraburkholderia_fungorum_MAG_02__testmultiplegenomes.RAST.CDS.5064.
- Acetyl-CoA + Myristoyl-CoA ⇌ CoA + 3-Oxopalmitoyl-CoA in the cytosol_0. myristoyl-CoA:acetylCoA C-myristoyltransferase (EC 2.3.1.155, 2.3.1.16), encoded by (Paraburkholderia_fungorum_MAG_02__testmultiplegenomes.RAST.CDS.5938 or Paraburkholderia_fungorum_MAG_02__testmultiplegenomes.RAST.CDS.3955 or Paraburkholderia_fungorum_MAG_02__testmultiplegenomes.RAST.CDS.3962 or Paraburkholderia_fungorum_MAG_02__testmultiplegenomes.RAST.CDS.2446 or Paraburkholderia_fungorum_MAG_02__testmultiplegenomes.RAST.CDS.5971 or Paraburkholderia_fungorum_MAG_02__testmultiplegenomes.RAST.CDS.5892 or Paraburkholderia_fungorum_MAG_02__testmultiplegenomes.RAST.CDS.6363 or Paraburkholderia_fungorum_MAG_02__testmultiplegenomes.RAST.CDS.8679 or Paraburkholderia_fungorum_MAG_02__testmultiplegenomes.RAST.CDS.1867 or Paraburkholderia_fungorum_MAG_02__testmultiplegenomes.RAST.CDS.3961) or Paraburkholderia_fungorum_MAG_02__testmultiplegenomes.RAST.CDS.5063.
- Acetyl-CoA + Hexanoyl-CoA ⇌ CoA + 3-Oxooctanoyl-CoA in the cytosol_0. Hexanoyl-CoA:acetyl-CoA C-acyltransferase (EC 2.3.1.16), encoded by (Paraburkholderia_fungorum_MAG_02__testmultiplegenomes.RAST.CDS.8679 or Paraburkholderia_fungorum_MAG_02__testmultiplegenomes.RAST.CDS.1867 or Paraburkholderia_fungorum_MAG_02__testmultiplegenomes.RAST.CDS.3961 or Paraburkholderia_fungorum_MAG_02__testmultiplegenomes.RAST.CDS.5938 or Paraburkholderia_fungorum_MAG_02__testmultiplegenomes.RAST.CDS.3955 or Paraburkholderia_fungorum_MAG_02__testmultiplegenomes.RAST.CDS.3962 or Paraburkholderia_fungorum_MAG_02__testmultiplegenomes.RAST.CDS.2446 or Paraburkholderia_fungorum_MAG_02__testmultiplegenomes.RAST.CDS.5971 or Paraburkholderia_fungorum_MAG_02__testmultiplegenomes.RAST.CDS.6363 or Paraburkholderia_fungorum_MAG_02__testmultiplegenomes.RAST.CDS.5892) or Paraburkholderia_fungorum_MAG_02__testmultiplegenomes.RAST.CDS.5063.
- NAD + (S)-Hydroxyoctanoyl-CoA ⇌ NADH + H+ + 3-Oxooctanoyl-CoA in the cytosol_0. (S)-Hydroxyoctanoyl-CoA:NAD+ oxidoreductase (EC 1.1.1.211, 1.1.1.35), encoded by Paraburkholderia_fungorum_MAG_02__testmultiplegenomes.RAST.CDS.5064.
- (S)-Hydroxydecanoyl-CoA ⇌ H2O + (2E)-Decenoyl-CoA in the cytosol_0. (S)-Hydroxydecanoyl-CoA hydro-lyase (EC 4.2.1.17, 4.2.1.74), encoded by (Paraburkholderia_fungorum_MAG_02__testmultiplegenomes.RAST.CDS.3981 or Paraburkholderia_fungorum_MAG_02__testmultiplegenomes.RAST.CDS.6189 or Paraburkholderia_fungorum_MAG_02__testmultiplegenomes.RAST.CDS.6139 or Paraburkholderia_fungorum_MAG_02__testmultiplegenomes.RAST.CDS.8657 or Paraburkholderia_fungorum_MAG_02__testmultiplegenomes.RAST.CDS.4398 or Paraburkholderia_fungorum_MAG_02__testmultiplegenomes.RAST.CDS.1052 or Paraburkholderia_fungorum_MAG_02__testmultiplegenomes.RAST.CDS.5200 or Paraburkholderia_fungorum_MAG_02__testmultiplegenomes.RAST.CDS.6952 or Paraburkholderia_fungorum_MAG_02__testmultiplegenomes.RAST.CDS.952 or Paraburkholderia_fungorum_MAG_02__testmultiplegenomes.RAST.CDS.5985 or Paraburkholderia_fungorum_MAG_02__testmultiplegenomes.RAST.CDS.2586 or Paraburkholderia_fungorum_MAG_02__testmultiplegenomes.RAST.CDS.6000 or Paraburkholderia_fungorum_MAG_02__testmultiplegenomes.RAST.CDS.3670 or Paraburkholderia_fungorum_MAG_02__testmultiplegenomes.RAST.CDS.3966 or Paraburkholderia_fungorum_MAG_02__testmultiplegenomes.RAST.CDS.4394 or Paraburkholderia_fungorum_MAG_02__testmultiplegenomes.RAST.CDS.5062) or Paraburkholderia_fungorum_MAG_02__testmultiplegenomes.RAST.CDS.7261.
- (S)-3-Hydroxydodecanoyl-CoA ⇌ H2O + (2E)-Dodecenoyl-CoA in the cytosol_0. (S)-3-Hydroxydodecanoyl-CoA hydro-lyase (EC 4.2.1.17, 4.2.1.74), encoded by (Paraburkholderia_fungorum_MAG_02__testmultiplegenomes.RAST.CDS.3966 or Paraburkholderia_fungorum_MAG_02__testmultiplegenomes.RAST.CDS.5062 or Paraburkholderia_fungorum_MAG_02__testmultiplegenomes.RAST.CDS.4394 or Paraburkholderia_fungorum_MAG_02__testmultiplegenomes.RAST.CDS.8657 or Paraburkholderia_fungorum_MAG_02__testmultiplegenomes.RAST.CDS.6139 or Paraburkholderia_fungorum_MAG_02__testmultiplegenomes.RAST.CDS.6189 or Paraburkholderia_fungorum_MAG_02__testmultiplegenomes.RAST.CDS.3981 or Paraburkholderia_fungorum_MAG_02__testmultiplegenomes.RAST.CDS.5200 or Paraburkholderia_fungorum_MAG_02__testmultiplegenomes.RAST.CDS.1052 or Paraburkholderia_fungorum_MAG_02__testmultiplegenomes.RAST.CDS.6952 or Paraburkholderia_fungorum_MAG_02__testmultiplegenomes.RAST.CDS.4398 or Paraburkholderia_fungorum_MAG_02__testmultiplegenomes.RAST.CDS.2586 or Paraburkholderia_fungorum_MAG_02__testmultiplegenomes.RAST.CDS.5985 or Paraburkholderia_fungorum_MAG_02__testmultiplegenomes.RAST.CDS.952 or Paraburkholderia_fungorum_MAG_02__testmultiplegenomes.RAST.CDS.3670 or Paraburkholderia_fungorum_MAG_02__testmultiplegenomes.RAST.CDS.6000) or Paraburkholderia_fungorum_MAG_02__testmultiplegenomes.RAST.CDS.7261.
- NAD + (S)-Hydroxydecanoyl-CoA ⇌ NADH + H+ + 3-Oxodecanoyl-CoA in the cytosol_0. (S)-Hydroxydecanoyl-CoA:NAD+ oxidoreductase (EC 1.1.1.211, 1.1.1.35), encoded by Paraburkholderia_fungorum_MAG_02__testmultiplegenomes.RAST.CDS.5064.
- Acetyl-CoA + Octanoyl-CoA ⇌ CoA + 3-Oxodecanoyl-CoA in the cytosol_0. Octanoyl-CoA:acetyl-CoA C-acyltransferase (EC 2.3.1.16), encoded by (Paraburkholderia_fungorum_MAG_02__testmultiplegenomes.RAST.CDS.6363 or Paraburkholderia_fungorum_MAG_02__testmultiplegenomes.RAST.CDS.5892 or Paraburkholderia_fungorum_MAG_02__testmultiplegenomes.RAST.CDS.2446 or Paraburkholderia_fungorum_MAG_02__testmultiplegenomes.RAST.CDS.5971 or Paraburkholderia_fungorum_MAG_02__testmultiplegenomes.RAST.CDS.5938 or Paraburkholderia_fungorum_MAG_02__testmultiplegenomes.RAST.CDS.3955 or Paraburkholderia_fungorum_MAG_02__testmultiplegenomes.RAST.CDS.3962 or Paraburkholderia_fungorum_MAG_02__testmultiplegenomes.RAST.CDS.3961 or Paraburkholderia_fungorum_MAG_02__testmultiplegenomes.RAST.CDS.8679 or Paraburkholderia_fungorum_MAG_02__testmultiplegenomes.RAST.CDS.1867) or (Paraburkholderia_fungorum_MAG_02__testmultiplegenomes.RAST.CDS.5971 or Paraburkholderia_fungorum_MAG_02__testmultiplegenomes.RAST.CDS.2446 or Paraburkholderia_fungorum_MAG_02__testmultiplegenomes.RAST.CDS.3955 or Paraburkholderia_fungorum_MAG_02__testmultiplegenomes.RAST.CDS.3962 or Paraburkholderia_fungorum_MAG_02__testmultiplegenomes.RAST.CDS.5938 or Paraburkholderia_fungorum_MAG_02__testmultiplegenomes.RAST.CDS.6363 or Paraburkholderia_fungorum_MAG_02__testmultiplegenomes.RAST.CDS.5892 or Paraburkholderia_fungorum_MAG_02__testmultiplegenomes.RAST.CDS.3961 or Paraburkholderia_fungorum_MAG_02__testmultiplegenomes.RAST.CDS.1867 or Paraburkholderia_fungorum_MAG_02__testmultiplegenomes.RAST.CDS.8679) or Paraburkholderia_fungorum_MAG_02__testmultiplegenomes.RAST.CDS.5063.
- (S)-Hydroxyoctanoyl-CoA ⇌ H2O + (2E)-Octenoyl-CoA in the cytosol_0. (S)-Hydroxyoctanoyl-CoA hydro-lyase (EC 4.2.1.17, 4.2.1.74), encoded by (Paraburkholderia_fungorum_MAG_02__testmultiplegenomes.RAST.CDS.6000 or Paraburkholderia_fungorum_MAG_02__testmultiplegenomes.RAST.CDS.3670 or Paraburkholderia_fungorum_MAG_02__testmultiplegenomes.RAST.CDS.952 or Paraburkholderia_fungorum_MAG_02__testmultiplegenomes.RAST.CDS.5985 or Paraburkholderia_fungorum_MAG_02__testmultiplegenomes.RAST.CDS.2586 or Paraburkholderia_fungorum_MAG_02__testmultiplegenomes.RAST.CDS.4398 or Paraburkholderia_fungorum_MAG_02__testmultiplegenomes.RAST.CDS.5200 or Paraburkholderia_fungorum_MAG_02__testmultiplegenomes.RAST.CDS.1052 or Paraburkholderia_fungorum_MAG_02__testmultiplegenomes.RAST.CDS.6952 or Paraburkholderia_fungorum_MAG_02__testmultiplegenomes.RAST.CDS.6189 or Paraburkholderia_fungorum_MAG_02__testmultiplegenomes.RAST.CDS.3981 or Paraburkholderia_fungorum_MAG_02__testmultiplegenomes.RAST.CDS.6139 or Paraburkholderia_fungorum_MAG_02__testmultiplegenomes.RAST.CDS.8657 or Paraburkholderia_fungorum_MAG_02__testmultiplegenomes.RAST.CDS.4394 or Paraburkholderia_fungorum_MAG_02__testmultiplegenomes.RAST.CDS.5062 or Paraburkholderia_fungorum_MAG_02__testmultiplegenomes.RAST.CDS.3966) or Paraburkholderia_fungorum_MAG_02__testmultiplegenomes.RAST.CDS.7261.
- Acetyl-CoA + Decanoyl-CoA ⇌ CoA + 3-Oxododecanoyl-CoA in the cytosol_0. Decanoyl-CoA:acetyl-CoA C-acyltransferase (EC 2.3.1.16), encoded by (Paraburkholderia_fungorum_MAG_02__testmultiplegenomes.RAST.CDS.2446 or Paraburkholderia_fungorum_MAG_02__testmultiplegenomes.RAST.CDS.5971 or Paraburkholderia_fungorum_MAG_02__testmultiplegenomes.RAST.CDS.5938 or Paraburkholderia_fungorum_MAG_02__testmultiplegenomes.RAST.CDS.3962 or Paraburkholderia_fungorum_MAG_02__testmultiplegenomes.RAST.CDS.3955 or Paraburkholderia_fungorum_MAG_02__testmultiplegenomes.RAST.CDS.6363 or Paraburkholderia_fungorum_MAG_02__testmultiplegenomes.RAST.CDS.5892 or Paraburkholderia_fungorum_MAG_02__testmultiplegenomes.RAST.CDS.3961 or Paraburkholderia_fungorum_MAG_02__testmultiplegenomes.RAST.CDS.8679 or Paraburkholderia_fungorum_MAG_02__testmultiplegenomes.RAST.CDS.1867) or (Paraburkholderia_fungorum_MAG_02__testmultiplegenomes.RAST.CDS.1867 or Paraburkholderia_fungorum_MAG_02__testmultiplegenomes.RAST.CDS.8679 or Paraburkholderia_fungorum_MAG_02__testmultiplegenomes.RAST.CDS.3961 or Paraburkholderia_fungorum_MAG_02__testmultiplegenomes.RAST.CDS.5892 or Paraburkholderia_fungorum_MAG_02__testmultiplegenomes.RAST.CDS.6363 or Paraburkholderia_fungorum_MAG_02__testmultiplegenomes.RAST.CDS.3962 or Paraburkholderia_fungorum_MAG_02__testmultiplegenomes.RAST.CDS.3955 or Paraburkholderia_fungorum_MAG_02__testmultiplegenomes.RAST.CDS.5938 or Paraburkholderia_fungorum_MAG_02__testmultiplegenomes.RAST.CDS.5971 or Paraburkholderia_fungorum_MAG_02__testmultiplegenomes.RAST.CDS.2446) or Paraburkholderia_fungorum_MAG_02__testmultiplegenomes.RAST.CDS.5063.
- NAD + (S)-3-Hydroxydodecanoyl-CoA ⇌ NADH + H+ + 3-Oxododecanoyl-CoA in the cytosol_0. (S)-3-Hydroxydodecanoyl-CoA:NAD+ oxidoreductase (EC 1.1.1.211, 1.1.1.35), encoded by Paraburkholderia_fungorum_MAG_02__testmultiplegenomes.RAST.CDS.5064.
- (S)-3-Hydroxytetradecanoyl-CoA ⇌ H2O + (2E)-Tetradecenoyl-CoA in the cytosol_0. (S)-3-Hydroxytetradecanoyl-CoA hydro-lyase (EC 4.2.1.17, 4.2.1.74), encoded by (Paraburkholderia_fungorum_MAG_02__testmultiplegenomes.RAST.CDS.4394 or Paraburkholderia_fungorum_MAG_02__testmultiplegenomes.RAST.CDS.5062 or Paraburkholderia_fungorum_MAG_02__testmultiplegenomes.RAST.CDS.3966 or Paraburkholderia_fungorum_MAG_02__testmultiplegenomes.RAST.CDS.952 or Paraburkholderia_fungorum_MAG_02__testmultiplegenomes.RAST.CDS.5985 or Paraburkholderia_fungorum_MAG_02__testmultiplegenomes.RAST.CDS.2586 or Paraburkholderia_fungorum_MAG_02__testmultiplegenomes.RAST.CDS.6000 or Paraburkholderia_fungorum_MAG_02__testmultiplegenomes.RAST.CDS.3670 or Paraburkholderia_fungorum_MAG_02__testmultiplegenomes.RAST.CDS.6189 or Paraburkholderia_fungorum_MAG_02__testmultiplegenomes.RAST.CDS.3981 or Paraburkholderia_fungorum_MAG_02__testmultiplegenomes.RAST.CDS.6139 or Paraburkholderia_fungorum_MAG_02__testmultiplegenomes.RAST.CDS.8657 or Paraburkholderia_fungorum_MAG_02__testmultiplegenomes.RAST.CDS.4398 or Paraburkholderia_fungorum_MAG_02__testmultiplegenomes.RAST.CDS.1052 or Paraburkholderia_fungorum_MAG_02__testmultiplegenomes.RAST.CDS.5200 or Paraburkholderia_fungorum_MAG_02__testmultiplegenomes.RAST.CDS.6952) or Paraburkholderia_fungorum_MAG_02__testmultiplegenomes.RAST.CDS.7261.

Genes: Paraburkholderia_fungorum_MAG_02__testmultiplegenomes.RAST.CDS.5064, Paraburkholderia_fungorum_MAG_02__testmultiplegenomes.RAST.CDS.3966, Paraburkholderia_fungorum_MAG_02__testmultiplegenomes.RAST.CDS.4394, Paraburkholderia_fungorum_MAG_02__testmultiplegenomes.RAST.CDS.5062, Paraburkholderia_fungorum_MAG_02__testmultiplegenomes.RAST.CDS.4398, Paraburkholderia_fungorum_MAG_02__testmultiplegenomes.RAST.CDS.1052, Paraburkholderia_fungorum_MAG_02__testmultiplegenomes.RAST.CDS.5200, Paraburkholderia_fungorum_MAG_02__testmultiplegenomes.RAST.CDS.6952, Paraburkholderia_fungorum_MAG_02__testmultiplegenomes.RAST.CDS.3981, Paraburkholderia_fungorum_MAG_02__testmultiplegenomes.RAST.CDS.6189, Paraburkholderia_fungorum_MAG_02__testmultiplegenomes.RAST.CDS.6139, Paraburkholderia_fungorum_MAG_02__testmultiplegenomes.RAST.CDS.8657, Paraburkholderia_fungorum_MAG_02__testmultiplegenomes.RAST.CDS.6000, Paraburkholderia_fungorum_MAG_02__testmultiplegenomes.RAST.CDS.3670, Paraburkholderia_fungorum_MAG_02__testmultiplegenomes.RAST.CDS.952, Paraburkholderia_fungorum_MAG_02__testmultiplegenomes.RAST.CDS.5985, Paraburkholderia_fungorum_MAG_02__testmultiplegenomes.RAST.CDS.2586, Paraburkholderia_fungorum_MAG_02__testmultiplegenomes.RAST.CDS.7261, Paraburkholderia_fungorum_MAG_02__testmultiplegenomes.RAST.CDS.5970, Paraburkholderia_fungorum_MAG_02__testmultiplegenomes.RAST.CDS.6136, Paraburkholderia_fungorum_MAG_02__testmultiplegenomes.RAST.CDS.3727, Paraburkholderia_fungorum_MAG_02__testmultiplegenomes.RAST.CDS.4423, Paraburkholderia_fungorum_MAG_02__testmultiplegenomes.RAST.CDS.6363, Paraburkholderia_fungorum_MAG_02__testmultiplegenomes.RAST.CDS.5892, Paraburkholderia_fungorum_MAG_02__testmultiplegenomes.RAST.CDS.5971, Paraburkholderia_fungorum_MAG_02__testmultiplegenomes.RAST.CDS.2446, Paraburkholderia_fungorum_MAG_02__testmultiplegenomes.RAST.CDS.3955, Paraburkholderia_fungorum_MAG_02__testmultiplegenomes.RAST.CDS.3962, Paraburkholderia_fungorum_MAG_02__testmultiplegenomes.RAST.CDS.5938, Paraburkholderia_fungorum_MAG_02__testmultiplegenomes.RAST.CDS.3961, Paraburkholderia_fungorum_MAG_02__testmultiplegenomes.RAST.CDS.1867, Paraburkholderia_fungorum_MAG_02__testmultiplegenomes.RAST.CDS.8679, Paraburkholderia_fungorum_MAG_02__testmultiplegenomes.RAST.CDS.1892, Paraburkholderia_fungorum_MAG_02__testmultiplegenomes.RAST.CDS.2315, Paraburkholderia_fungorum_MAG_02__testmultiplegenomes.RAST.CDS.5063

Subsystem: Fatty acid elongation